# Protein translocation > nucleus > nucleocytoplasmic transport > cargo receptor activities > import karyopherin (IMB3)

Organism: Musa acuminata
Source: MapMan bin assignment (PLAZA 5.0)

Genes assigned to this bin (3):
- Ma04_g17750
- Ma05_g14770
- Ma06_g06010

Identifier: 23.5.1.2.4
Parent bin: Protein translocation > nucleus > nucleocytoplasmic transport > cargo receptor activities
